Organism: Struthio camelus australis. Proteins placed by automatic annotation (unreviewed entries).

Sub-pathway: D-glyceraldehyde 3-phosphate and acetaldehyde from 2-deoxy-alpha-D-ribose 1-phosphate
Step 2 of 2: deoxyribose-phosphate aldolase (EC 4.1.2.4). Genes: N308_10558 (A0A093HJQ1)
  2-deoxy-D-ribose 5-phosphate = D-glyceraldehyde 3-phosphate + acetaldehyde [RHEA:12821]

Pathway: 2-deoxy-D-ribose 1-phosphate degradation (carbohydrate degradation) in Struthio camelus australis.
